Nucleotide excision repair - Pseudomonas fortuita
KEGG pathway pfou03420
Organism: Pseudomonas fortuita (Prokaryotes > Bacteria > other Gammaproteobacteria > Pseudomonas)
Genes are placed on KEGG's reference pathway by orthology. The organism may not use every step.
Class: Genetic Information Processing > Replication and repair

[Genes]
- mfd (OZ911_08135): (GenBank) transcription-repair coupling factor [K03723; EC 5.6.2.4]
- uvrA (OZ911_02635): (GenBank) excinuclease ABC subunit UvrA [K03701]
- OZ911_15240: excinuclease ABC subunit UvrA [K03701]
- uvrB (OZ911_07330): (GenBank) excinuclease ABC subunit UvrB [K03702]
- uvrC (OZ911_19525): (GenBank) excinuclease ABC subunit UvrC [K03703]
- uvrD (OZ911_28525): (GenBank) DNA helicase II [K03657; EC 5.6.2.4]
- polA (OZ911_00620): (GenBank) DNA polymerase I [K02335; EC 2.7.7.7]
- ligA (OZ911_20370): (GenBank) NAD-dependent DNA ligase LigA [K01972; EC 6.5.1.2]
- ligB (OZ911_26495): (GenBank) NAD-dependent DNA ligase LigB [K01972; EC 6.5.1.2]
- OZ911_12855: ATP-dependent DNA helicase [K10844; EC 5.6.2.3]
